KDO(2)-lipid A biosynthesis in Candidatus Paraburkholderia kirkii UZHbot1

Class: Glycolipid biosynthesis. Proteins placed by automatic annotation (unreviewed entries).

Other members. Genes: acpP (BKIR_c135_0791, G4M5D5)
